# Tyrosine metabolism - Mizuhopecten yessoensis (Yesso scallop)
KEGG pathway myi00350
Organism: Mizuhopecten yessoensis (Yesso scallop) (Eukaryotes > Animals > other Protostomes > Mollusks)
Derived from the reference map by orthology, which does not show that the pathway is active here.
Class: Metabolism > Amino acid metabolism

[Catecholamine biosynthesis, tyrosine => dopamine => noradrenaline => adrenaline (module M00042, complete in this genome)]
1) L-Tyrosine => 3,4-Dihydroxy-L-phenylalanine. L-Tyrosine + Oxygen <=> 3,4-Dihydroxy-L-phenylalanine + H2O (R00731, EC 1.14.18.1). Catalysed by tyrosinase: 110453410, 110440429. Alternatively: Tetrahydrobiopterin + L-Tyrosine + Oxygen <=> 3,4-Dihydroxy-L-phenylalanine + Dihydrobiopterin + H2O (R01815, EC 1.14.16.2). Catalysed by tyrosine 3-monooxygenase: 110459086.
2) 3,4-Dihydroxy-L-phenylalanine => Dopamine. 3,4-Dihydroxy-L-phenylalanine <=> Dopamine + CO2 (R02080, EC 4.1.1.28). Catalysed by aromatic-L-amino-acid/L-tryptophan decarboxylase: 110452668, 110447569.
3) Dopamine => L-Noradrenaline. Dopamine + 2 Ascorbate + Oxygen <=> L-Noradrenaline + 2 Monodehydroascorbate + H2O (R02535, EC 1.14.17.1). Catalysed by dopamine beta-monooxygenase: 110454251, 110450515, 110456098, 110447535, 110447536, 110454243, 110442054, 110467057, 110452901, 110455641, 110467403, 110456174.
4) L-Noradrenaline => L-Adrenaline. S-Adenosyl-L-methionine + L-Noradrenaline <=> S-Adenosyl-L-homocysteine + L-Adrenaline (R02533, EC 2.1.1.28). Catalysed by phenylethanolamine N-methyltransferase: 110456502, 110459317, 110459319.

[Tyrosine degradation, tyrosine => homogentisate (module M00044, complete in this genome)]
1) L-Tyrosine <=> 3-(4-Hydroxyphenyl)pyruvate. L-Tyrosine + 2-Oxoglutarate <=> 3-(4-Hydroxyphenyl)pyruvate + L-Glutamate (R00734, EC 2.6.1.1, 2.6.1.5). Catalysed by tyrosine aminotransferase: 110450801; aspartate aminotransferase, cytoplasmic: 110451694; aspartate aminotransferase, mitochondrial: 110461887.
2) 3-(4-Hydroxyphenyl)pyruvate => Homogentisate. 3-(4-Hydroxyphenyl)pyruvate + Oxygen <=> Homogentisate + CO2 (R02521, EC 1.13.11.27). Catalysed by 4-hydroxyphenylpyruvate dioxygenase: 110465438.
3) Homogentisate => 4-Maleylacetoacetate. Homogentisate + Oxygen <=> 4-Maleylacetoacetate (R02519, EC 1.13.11.5). Catalysed by homogentisate 1,2-dioxygenase: 110447057.
4) 4-Maleylacetoacetate <=> 4-Fumarylacetoacetate (R03181, EC 5.2.1.2). Catalysed by maleylacetoacetate isomerase: 110450418, 110450486.
5) 4-Fumarylacetoacetate => Acetoacetate + Fumarate. Acetoacetate + Fumarate <=> 4-Fumarylacetoacetate + H2O (R01364, EC 3.7.1.2). Catalysed by fumarylacetoacetase: 110455204.

[Further reactions]
* 5,6-Dihydroxyindole => Indole-5,6-quinone. 2 5,6-Dihydroxyindole + Oxygen <=> 2 Indole-5,6-quinone + 2 H2O (R04884, EC 1.14.18.1). Catalysed by tyrosinase: 110453410, 110440429.
* L-Tyrosine => Tyramine. L-Tyrosine <=> Tyramine + CO2 (R00736, EC 4.1.1.28). Catalysed by aromatic-L-amino-acid/L-tryptophan decarboxylase: 110452668, 110447569.
* Tyramine => 4-Hydroxyphenylacetaldehyde. Tyramine + H2O + Oxygen <=> 4-Hydroxyphenylacetaldehyde + Ammonia + Hydrogen peroxide (R02382, EC 1.4.3.21, 1.4.3.4). Catalysed by monoamine oxidase: 110441471, 110440594, 110440759, 110452665, 110454725, 110464211, 110464212, 110453888; primary-amine oxidase: 110467306.
* 3-Fumarylpyruvate => Pyruvate + Fumarate. 3-Fumarylpyruvate + H2O <=> Fumarate + Pyruvate (R01085, EC 3.7.1.5). Catalysed by acylpyruvate hydrolase: 110455396.
* L-Tyrosine => Dopaquinone. 3,4-Dihydroxy-L-phenylalanine + L-Tyrosine + Oxygen <=> Dopaquinone + 3,4-Dihydroxy-L-phenylalanine + H2O (R02078, EC 1.14.18.1). Catalysed by tyrosinase: 110453410, 110440429.
* 3-(4-Hydroxyphenyl)pyruvate <=> 2-Hydroxy-3-(4-hydroxyphenyl)propenoate (R03342, EC 5.3.2.1). Catalysed by phenylpyruvate tautomerase: 110458563, 110458573, 110458584.
* Dopamine => 3,4-Dihydroxyphenylacetaldehyde. Dopamine + H2O + Oxygen <=> 3,4-Dihydroxyphenylacetaldehyde + Ammonia + Hydrogen peroxide (R04300, EC 1.4.3.21, 1.4.3.4). Catalysed by monoamine oxidase: 110441471, 110440594, 110440759, 110452665, 110454725, 110464211, 110464212, 110453888; primary-amine oxidase: 110467306.
* 3-Methoxytyramine => 3-Methoxy-4-hydroxyphenylacetaldehyde. 3-Methoxytyramine + H2O + Oxygen <=> 3-Methoxy-4-hydroxyphenylacetaldehyde + Hydrogen peroxide + Ammonia (R04890, EC 1.4.3.4). Catalysed by monoamine oxidase: 110441471, 110440594, 110440759, 110452665, 110454725, 110464211, 110464212, 110453888.
* L-Noradrenaline => 3,4-Dihydroxymandelaldehyde. L-Noradrenaline + H2O + Oxygen <=> 3,4-Dihydroxymandelaldehyde + Ammonia + Hydrogen peroxide (R02532, EC 1.4.3.4). Catalysed by monoamine oxidase: 110441471, 110440594, 110440759, 110452665, 110454725, 110464211, 110464212, 110453888.
* L-Normetanephrine => 3-Methoxy-4-hydroxyphenylglycolaldehyde. L-Normetanephrine + H2O + Oxygen <=> 3-Methoxy-4-hydroxyphenylglycolaldehyde + Ammonia + Hydrogen peroxide (R04893, EC 1.4.3.4). Catalysed by monoamine oxidase: 110441471, 110440594, 110440759, 110452665, 110454725, 110464211, 110464212, 110453888.
* L-Adrenaline => 3,4-Dihydroxymandelaldehyde. L-Adrenaline + H2O + Oxygen <=> 3,4-Dihydroxymandelaldehyde + Methylamine + Hydrogen peroxide (R02919, EC 1.4.3.4). Catalysed by monoamine oxidase: 110441471, 110440594, 110440759, 110452665, 110454725, 110464211, 110464212, 110453888.
* L-Metanephrine => 3-Methoxy-4-hydroxyphenylglycolaldehyde. L-Metanephrine + H2O + Oxygen <=> 3-Methoxy-4-hydroxyphenylglycolaldehyde + Hydrogen peroxide + Methylamine (R04894, EC 1.4.3.4). Catalysed by monoamine oxidase: 110441471, 110440594, 110440759, 110452665, 110454725, 110464211, 110464212, 110453888.
* 3,4-Dihydroxyphenylethyleneglycol <=> 3,4-Dihydroxymandelaldehyde. 3,4-Dihydroxyphenylethyleneglycol + NAD+ <=> 3,4-Dihydroxymandelaldehyde + NADH + H+ (R04880, EC 1.1.1.1). Catalysed by S-(hydroxymethyl)glutathione dehydrogenase / alcohol dehydrogenase: 110465605.

[Other genes on the map]
* 110450166: aromatic-L-amino-acid decarboxylase-like [K22329; EC 4.1.1.25]

[Modules complete in this genome]
* Catecholamine biosynthesis, tyrosine => dopamine => noradrenaline => adrenaline (M00042)
* Tyrosine degradation, tyrosine => homogentisate (M00044)
